5-methoxycarbonylmethyl-2-thiouridine-tRNA biosynthesis in Melanocharis versteri

Class: tRNA modification. Proteins placed by automatic annotation (unreviewed entries).

Other members. Genes: Elp6 (MELVER_R14755, A0A7K7Z7M5), Elp4 (MELVER_R07436, A0A7K7ZUZ0), Elp2 (MELVER_R06644, A0A7K7ZVB6), Urm1 (MELVER_R13001, A0A7K7ZYP2)
